thiamine diphosphate biosynthesis III (Staphylococcus) in Ectocarpus fasciculatus
Subsystem of 16bestgem Ectocarpus fasciculatus MALE, a genome-scale metabolic model of Ectocarpus fasciculatus. It holds 3 reactions and 4 genes.

1. 2-methyl-4-amino-5-hydroxymethylpyrimidine-diphosphate:2-(2-carboxy-4-methylthiazol-5-yl)ethyl phosphate 2-methyl-4-aminopyrimidine-5-methenyltransferase
   2-(2-carboxy-4-methylthiazol-5-yl)ethyl phosphate + 4-amino-2-methyl-5-(diphosphooxymethyl)pyrimidine + 2 H+ → thiamine phosphate + CO2 + diphosphate  (cytosol)
   Genes: (E_fasciculatus_M_contig14_3301_1) or (E_fasciculatus_M_contig259_8597_1)

2. acid phosphatase
   H2O + thiamine phosphate → thiamine + phosphate  (cytosol)
   Genes: E_fasciculatus_M_contig21_7039_1

3. ATP:thiamin pyrophosphotransferase
   thiamine + ATP → H+ + thiamine diphosphate + AMP  (cytosol)
   Genes: E_fasciculatus_M_contig5_13939_1